MapMan bin: Vesicle trafficking > post-Golgi trafficking > vesicle tethering > Golgin-mediated tethering > golgin (CASP)
Species: Oryza sativa Kitaake
Database: MapMan bin assignment (PLAZA 5.0)
Identifier: 22.3.4.10.2
Parent bin: Vesicle trafficking > post-Golgi trafficking > vesicle tethering > Golgin-mediated tethering

Genes assigned to this bin (1):
- OsKitaake03g311300
